Organism: Hordeum vulgare
Source: MapMan bin assignment (PLAZA 5.0)

Genes assigned to this bin (1):
- Horvu_MOREX_1H01G346200

MapMan bin: External stimuli response > virus > tobamovirus multiplication > replication host factor (TOM2B)
Identifier: 26.11.2.3
Parent bin: External stimuli response > virus > tobamovirus multiplication
